Pathway: Valine, leucine and isoleucine biosynthesis - Trichlorobacter lovleyi
KEGG pathway glo00290
Organism: Trichlorobacter lovleyi (Prokaryotes > Bacteria > Thermodesulfobacteriota > Trichlorobacter)
Genes are placed on KEGG's reference pathway by orthology. The organism may not use every step.
Class: Metabolism > Amino acid metabolism

## Valine/isoleucine biosynthesis, pyruvate => valine / 2-oxobutanoate => isoleucine (module M00019, complete in this genome)
1. Pyruvate => (S)-2-Acetolactate. (S)-2-Acetolactate + CO2 <=> 2 Pyruvate (R00226, EC 2.2.1.6). Catalysed by acetolactate synthase I/II/III large subunit: Glov_0786, Glov_1114, Glov_2503; acetolactate synthase I/III small subunit: Glov_2502.
2. (S)-2-Acetolactate <=> 3-Hydroxy-3-methyl-2-oxobutanoic acid (R05071, EC 1.1.1.86). Catalysed by ketol-acid reductoisomerase: Glov_2501.
3. 3-Hydroxy-3-methyl-2-oxobutanoic acid <=> (R)-2,3-Dihydroxy-3-methylbutanoate. (R)-2,3-Dihydroxy-3-methylbutanoate + NADP+ <=> 3-Hydroxy-3-methyl-2-oxobutanoic acid + NADPH + H+ (R04440, EC 1.1.1.86). Catalysed by ketol-acid reductoisomerase: Glov_2501.
Alternative to steps 2-3: (S)-2-Acetolactate => (R)-2,3-Dihydroxy-3-methylbutanoate. (R)-2,3-Dihydroxy-3-methylbutanoate + NADP+ <=> (S)-2-Acetolactate + NADPH + H+ (R04439, EC 1.1.1.86). Catalysed by ketol-acid reductoisomerase: Glov_2501.
4. (R)-2,3-Dihydroxy-3-methylbutanoate => 3-Methyl-2-oxobutanoic acid. (R)-2,3-Dihydroxy-3-methylbutanoate <=> 3-Methyl-2-oxobutanoic acid + H2O (R04441, EC 4.2.1.9). Catalysed by dihydroxy-acid dehydratase: Glov_2505.
5. 3-Methyl-2-oxobutanoic acid => L-Valine. L-Valine + 2-Oxoglutarate <=> 3-Methyl-2-oxobutanoic acid + L-Glutamate (R01214, EC 2.6.1.42). Catalysed by branched-chain amino acid aminotransferase: Glov_2638.
6. New starting compound: 2-Oxobutanoate => (S)-2-Aceto-2-hydroxybutanoate. Pyruvate + 2-Oxobutanoate <=> (S)-2-Aceto-2-hydroxybutanoate + CO2 (R08648, EC 2.2.1.6). Catalysed by acetolactate synthase I/II/III large subunit: Glov_0786, Glov_1114, Glov_2503; acetolactate synthase I/III small subunit: Glov_2502.
7. (S)-2-Aceto-2-hydroxybutanoate <=> (R)-3-Hydroxy-3-methyl-2-oxopentanoate (R05069, EC 1.1.1.86). Catalysed by ketol-acid reductoisomerase: Glov_2501.
8. (R)-3-Hydroxy-3-methyl-2-oxopentanoate <=> (R)-2,3-Dihydroxy-3-methylpentanoate. (R)-2,3-Dihydroxy-3-methylpentanoate + NADP+ <=> (R)-3-Hydroxy-3-methyl-2-oxopentanoate + NADPH + H+ (R05068, EC 1.1.1.86). Catalysed by ketol-acid reductoisomerase: Glov_2501.
9. (R)-2,3-Dihydroxy-3-methylpentanoate => (S)-3-Methyl-2-oxopentanoic acid. (R)-2,3-Dihydroxy-3-methylpentanoate <=> (S)-3-Methyl-2-oxopentanoic acid + H2O (R05070, EC 4.2.1.9). Catalysed by dihydroxy-acid dehydratase: Glov_2505.
10. (S)-3-Methyl-2-oxopentanoic acid => L-Isoleucine. L-Isoleucine + 2-Oxoglutarate <=> (S)-3-Methyl-2-oxopentanoic acid + L-Glutamate (R02199, EC 2.6.1.42). Catalysed by branched-chain amino acid aminotransferase: Glov_2638.

## Leucine biosynthesis, 2-oxoisovalerate => 2-oxoisocaproate (module M00432, complete in this genome)
1. 3-Methyl-2-oxobutanoic acid + Acetyl-CoA => alpha-Isopropylmalate. alpha-Isopropylmalate + CoA <=> Acetyl-CoA + 3-Methyl-2-oxobutanoic acid + H2O (R01213, EC 2.3.3.13). Catalysed by 2-isopropylmalate synthase: Glov_2038, Glov_3325.
2. alpha-Isopropylmalate <=> (2R,3S)-3-Isopropylmalate. alpha-Isopropylmalate <=> 2-Isopropylmaleate + H2O (R03968, EC 4.2.1.33). Catalysed by 3-isopropylmalate/(R)-2-methylmalate dehydratase large subunit: Glov_3165; 3-isopropylmalate/(R)-2-methylmalate dehydratase small subunit: Glov_3166. Then: (2R,3S)-3-Isopropylmalate <=> 2-Isopropylmaleate + H2O (R04001, EC 4.2.1.33). Catalysed by 3-isopropylmalate/(R)-2-methylmalate dehydratase large subunit: Glov_3165; 3-isopropylmalate/(R)-2-methylmalate dehydratase small subunit: Glov_3166.
3. (2R,3S)-3-Isopropylmalate => 4-Methyl-2-oxopentanoate. (2R,3S)-3-Isopropylmalate + NAD+ <=> (2S)-2-Isopropyl-3-oxosuccinate + NADH + H+ (R04426, EC 1.1.1.85). Catalysed by 3-isopropylmalate dehydrogenase: Glov_0348. Then: 4-Methyl-2-oxopentanoate + CO2 <=> (2S)-2-Isopropyl-3-oxosuccinate (R01652). Non-enzymatic.

## Isoleucine biosynthesis, pyruvate => 2-oxobutanoate (module M00535, partly present)
1. Pyruvate => (R)-2-Methylmalate. Reaction R07399. No gene is listed for this step.
2. (R)-2-Methylmalate => 2-Methylmaleate. (R)-2-Methylmalate <=> 2-Methylmaleate + H2O (R03896, EC 4.2.1.35). Catalysed by 3-isopropylmalate/(R)-2-methylmalate dehydratase large subunit: Glov_3165; 3-isopropylmalate/(R)-2-methylmalate dehydratase small subunit: Glov_3166.
3. 2-Methylmaleate => D-erythro-3-Methylmalate. 2-Methylmaleate + H2O <=> D-erythro-3-Methylmalate (R03898, EC 4.2.1.35). Catalysed by 3-isopropylmalate/(R)-2-methylmalate dehydratase large subunit: Glov_3165; 3-isopropylmalate/(R)-2-methylmalate dehydratase small subunit: Glov_3166.
4. D-erythro-3-Methylmalate => 2-Oxobutanoate. 2-Oxobutanoate + CO2 + NADH + H+ <=> D-erythro-3-Methylmalate + NAD+ (R00994, EC 1.1.1.85). Catalysed by 3-isopropylmalate dehydrogenase: Glov_0348.

## Further reactions
L-Threonine => 2-Oxobutanoate. L-Threonine <=> 2-Oxobutanoate + Ammonia (R00996, EC 4.3.1.19). Catalysed by threonine dehydratase: Glov_0480.
3-Methyl-2-oxobutanoic acid <=> L-Valine. L-Valine + Pyruvate <=> 3-Methyl-2-oxobutanoic acid + L-Alanine (R01215, EC 2.6.1.66). Catalysed by alanine-synthesizing transaminase: Glov_3249.
L-Leucine <=> 4-Methyl-2-oxopentanoate. L-Leucine + 2-Oxoglutarate <=> 4-Methyl-2-oxopentanoate + L-Glutamate (R01090, EC 2.6.1.42). Catalysed by branched-chain amino acid aminotransferase: Glov_2638.

## Modules complete in this genome
Valine/isoleucine biosynthesis, pyruvate => valine / 2-oxobutanoate => isoleucine (M00019)
Isoleucine biosynthesis, threonine => 2-oxobutanoate => isoleucine (M00570)
Leucine biosynthesis, 2-oxoisovalerate => 2-oxoisocaproate (M00432)
